Complex: Predicted complex BTAF1-BTNL9-BZW1-BZW2 and others
Organism: Homo sapiens
Complex Portal accession: CPX-23953

Components:
1. TNPO2 (Transportin-2, UniProt O14787)
2. BTAF1 (TATA-binding protein-associated factor 172, UniProt O14981)
3. IPO8 (Importin-8, UniProt O15397)
4. PROM1 (Prominin-1, UniProt O43490)
5. GSDME (Gasdermin-E, UniProt O60443)
6. RANBP6 (Ran-binding protein 6, UniProt O60518)
7. CAND2 (Cullin-associated NEDD8-dissociated protein 2, UniProt O75155)
8. STK17B (Serine/threonine-protein kinase 17B, UniProt O94768)
9. IPO7 (Importin-7, UniProt O95373)
10. GYPB (Glycophorin-B, UniProt P06028)
11. PEPD (Xaa-Pro dipeptidase, UniProt P12955)
12. SPN (Leukosialin, UniProt P16150)
13. PTAFR (Platelet-activating factor receptor, UniProt P25105)
14. CD40 (Tumor necrosis factor receptor superfamily member 5, UniProt P25942)
15. GPR183 (G protein-coupled receptor 183, UniProt P32249)
16. PEX19 (Peroxisomal biogenesis factor 19, UniProt P40855)
17. MTOR (Serine/threonine-protein kinase mTOR, UniProt P42345)
18. EIF2B2 (Translation initiation factor eIF2B subunit beta, UniProt P49770)
19. KNTC1 (Kinetochore-associated protein 1, UniProt P50748)
20. EIF2B5 (Translation initiation factor eIF2B subunit epsilon, UniProt Q13144)
21. EIF2B1 (Translation initiation factor eIF2B subunit alpha, UniProt Q14232)
22. INTS3 (Integrator complex subunit 3, UniProt Q68E01)
23. BTNL9 (Butyrophilin-like protein 9, UniProt Q6UXG8)
24. THADA (tRNA (32-2'-O)-methyltransferase regulator THADA, UniProt Q6YHU6)
25. BZW1 (eIF5-mimic protein 2, UniProt Q7L1Q6)
26. HEATR3 (HEAT repeat-containing protein 3, UniProt Q7Z4Q2)
27. NOP9 (Nucleolar protein 9, UniProt Q86U38)
28. COMTD1 (Catechol O-methyltransferase domain-containing protein 1, UniProt Q86VU5)
29. DOLPP1 (Dolichyldiphosphatase 1, UniProt Q86YN1)
30. VPS8 (Vacuolar protein sorting-associated protein 8 homolog, UniProt Q8N3P4)
31. SIGLECL1 (SIGLEC family-like protein 1, UniProt Q8N7X8)
32. MIGA1 (Mitoguardin 1, UniProt Q8NAN2)
33. CIP2A (Protein CIP2A, UniProt Q8TCG1)
34. GBF1 (Golgi-specific brefeldin A-resistance guanine nucleotide exchange factor 1, UniProt Q92538)
35. HOOK2 (Protein Hook homolog 2, UniProt Q96ED9)
36. SAAL1 (Protein SAAL1, UniProt Q96ER3)
37. VSIG2 (V-set and immunoglobulin domain-containing protein 2, UniProt Q96IQ7)
38. IPO9 (Importin-9, UniProt Q96P70)
39. XPO6 (Exportin-6, UniProt Q96QU8)
40. XPO4 (Exportin-4, UniProt Q9C0E2)
41. XPO5 (Exportin-5, UniProt Q9HAV4)
42. EPG5 (Ectopic P granules protein 5 homolog, UniProt Q9HCE0)
43. EIF2B3 (Translation initiation factor eIF2B subunit gamma, UniProt Q9NR50)
44. INIP (SOSS complex subunit C, UniProt Q9NRY2)
45. FAM114A2 (Protein FAM114A2, UniProt Q9NRY5)
46. DIAPH3 (Protein diaphanous homolog 3, UniProt Q9NSV4)
47. QPCTL (Glutaminyl-peptide cyclotransferase-like protein, UniProt Q9NXS2)
48. EIF2B4 (Translation initiation factor eIF2B subunit delta, UniProt Q9UI10)
49. XPO7 (Exportin-7, UniProt Q9UIA9)
50. C3orf18 (Uncharacterized protein C3orf18, UniProt Q9UK00)
51. EXOG (Nuclease EXOG, mitochondrial, UniProt Q9Y2C4)
52. TNPO3 (Transportin-3, UniProt Q9Y5L0)
53. BZW2 (eIF5-mimic protein 1, UniProt Q9Y6E2)

hu.MAP: huMAP3_10287.1
Evidence: machine learning method evidence used in automatic assertion (ECO:0008004)